Lactucaxanthin biosynthesis

Organism: Citrullus lanatus
Source: Plant Reactome R-CLA-1119492; GO: xanthophyll biosynthetic process (GO:0016123)

Inferred computationally, by protein orthology, from the curated rice pathway; names of forms and residue numbers follow that pathway's proteins.

Parent pathway: Secondary metabolism

Steps in order:

Reaction 1: epsilon-ring hydroxylase
Inputs: epsilon-carotene + O2 + hydrogen donor
Outputs: epsilon,epsilon-carotene-3-diol + H2O + hydrogen acceptor
Location: cytosol
Catalyst: Cla018347
Followed by: step 2

Reaction 2: epsilon-ring hydroxylase
Inputs: epsilon,epsilon-carotene-3-diol + O2 + hydrogen donor
Outputs: lactucaxanthin + H2O + hydrogen acceptor
Location: cytosol
Catalyst: Cla018347

Participating genes (1): Cla018347